Dimethylallyl diphosphate biosynthesis in Streptomyces bauhiniae

Class: Isoprenoid biosynthesis. Proteins placed by automatic annotation (unreviewed entries).

Sub-pathway: dimethylallyl diphosphate from (2E)-4-hydroxy-3-methylbutenyl diphosphate
Step 1 of 1: 4-hydroxy-3-methylbut-2-enyl diphosphate reductase (EC 1.17.7.4). Genes: ispH (E5083_02600, A0A4Z1DE08)
  dimethylallyl diphosphate + 2 oxidized [2Fe-2S]-[ferredoxin] + H2O = (2E)-4-hydroxy-3-methylbut-2-enyl diphosphate + 2 reduced [2Fe-2S]-[ferredoxin] + 2 H(+) [RHEA:24825]
  isopentenyl diphosphate + 2 oxidized [2Fe-2S]-[ferredoxin] + H2O = (2E)-4-hydroxy-3-methylbut-2-enyl diphosphate + 2 reduced [2Fe-2S]-[ferredoxin] + 2 H(+) [RHEA:24488]

Sub-pathway: dimethylallyl diphosphate from isopentenyl diphosphate
Step 1 of 1: isopentenyl-diphosphate Delta-isomerase (EC 5.3.3.2). Genes: idi (E5083_14060, A0A4Z1D2U3)
  isopentenyl diphosphate = dimethylallyl diphosphate [RHEA:23284]
